Cysteine and methionine metabolism in Faecalimonas umbilicata (metagenomic species pangenome msp_0111)
Subsystem of Gut microbiome atlas model msp_0111, a genome-scale metabolic model of Faecalimonas umbilicata (metagenomic species pangenome msp_0111). It holds 30 reactions.
The model file names no subsystems; reactions are grouped by the subsystem or pathway that their identifiers have in BiGG, VMH, KEGG or MetaCyc, so a group may be only a fragment of its pathway.

1. serine O-acetyltransferase, EC 2.3.1.30
   Acetyl-CoA + L-Serine -> CoA + O-Acetyl-L-serine  (cytosol)

2. O3-Acetyl-L-serine acetate-lyase (adding hydrogen sulfide), EC 2.5.1.47, 2.5.1.65, 4.2.99.8
   H2S + O-Acetyl-L-serine -> Acetate + H+ + L-Cysteine  (cytosol)

3. O-Acetyl-L-homoserine succinate-lyase (adding cysteine), EC 2.5.1.49, 4.2.99.9
   L-Cysteine + O-Acetyl-L-homoserine <-> Acetate + Cystathionine  (cytosol)

4. L-Cysteine L-homocysteine-lyase (deaminating), EC 4.1.99.1, 4.4.1.1, 4.4.1.8
   H2O + L-Cysteine -> NH3 + Pyruvate + H2S  (cytosol)

5. L-Cystine Lysteine-lyase (deaminating), EC 4.4.1.1, 4.4.1.8
   H2O + L-Cystine <-> NH3 + Pyruvate + Thiocysteine  (cytosol)

6. O-Acetyl-L-homoserine acetate-lyase (adding methanethiol), EC 2.5.1.49, 4.2.99.8, 4.2.99.10
   H2S + O-Acetyl-L-homoserine -> Acetate + H+ + Homocysteine  (cytosol)

7. S-Adenosyl-L-methionine:L-homocysteine S-methyltransferase, EC 2.1.1.10
   S-Adenosyl-L-methionine + Homocysteine -> S-Adenosyl-homocysteine + L-Methionine + H+  (cytosol)

8. S-Adenosyl-L-homocysteine homocysteinylribohydrolase, EC 3.2.2.9
   H2O + S-Adenosyl-homocysteine <-> Adenine + S-Ribosylhomocysteine  (cytosol)

9. Methylthioadenosine methylthioribohydrolase, EC 3.2.2.16, 3.2.2.9
   H2O + 5-Methylthioadenosine <-> Adenine + 5-Methylthio-D-ribose  (cytosol)

10. 5'-Methylthioadenosine:orthophosphate, EC 2.4.2.28
   Phosphate + H+ + 5-Methylthioadenosine <-> Adenine + methylthioribose-1-phosphate  (cytosol)

11. 5-Methylthio-5-deoxy-D-ribose-1-phosphate ketol-isomerase, EC 5.3.1.23
   methylthioribose-1-phosphate <-> methylthioribulose-1-phosphate  (cytosol)

12. ATP:L-methione S-adenosyltransferase, EC 2.5.1.6
   H2O + ATP + L-Methionine <-> Phosphate + PPi + S-Adenosyl-L-methionine  (cytosol)

13. S-Adenosyl-L-methionine carboxy-lyase, EC 4.1.1.50
   S-Adenosyl-L-methionine + H+ -> CO2 + S-Adenosylmethioninamine  (cytosol)

14. S-Adenosylmethioninamine:putrescine 3-aminopropyltransferase, EC 2.5.1.16
   Putrescine + S-Adenosylmethioninamine -> H+ + 5-Methylthioadenosine + Spermidine  (cytosol)

15. S-Adenosylmethioninamine:putrescine 3-aminopropyltransferase, EC 2.5.1.16, 2.5.1.22
   Spermidine + S-Adenosylmethioninamine -> H+ + 5-Methylthioadenosine + Spermine  (cytosol)

16. S-Adenosyl-L-methionine:DNA (cytosine-5-)-methyltransferase, EC 2.1.1.37
   S-Adenosyl-L-methionine + DNA cytosine -> S-Adenosyl-homocysteine + H+ + DNA 5-methylcytosine  (cytosol)

17. L-Methionine methanethiol-lyase (deaminating), EC 4.4.1.11
   H2O + L-Methionine <-> NH3 + 2-Oxobutyrate + MTTL  (cytosol)

18. 5-Methyltetrahydrofolate:L-homocysteine S-methyltransferase, EC 2.1.1.13, 2.1.1.14
   5-Methyltetrahydrofolate + Homocysteine -> L-Methionine + Tetrahydrofolate  (cytosol)

19. O-Succinyl-L-homoserine succinate-lyase (adding cysteine), EC 2.5.1.48, 4.2.99.9, 2.5.1.-
   H2S + O-Succinyl-L-homoserine -> Succinate + H+ + Homocysteine  (cytosol)

20. L-Cysteine:oxygen oxidoreductase, EC 1.13.11.20
   O2 + L-Cysteine -> H+ + 3-Sulfinoalanine  (cytosol)

21. L-Cysteine:2-oxoglutarate aminotransferase, EC 2.6.1.3, 2.6.1.1
   2-Oxoglutarate + L-Cysteine <-> L-Glutamate + Mercaptopyruvate  (cytosol)

22. L-Cysteate:2-oxoglutarate aminotransferase, EC 2.6.1.1
   2-Oxoglutarate + L-Cysteate <-> L-Glutamate + 3-Sulfopyruvate  (cytosol)

23. 3-Sulfino-L-alanine:2-oxoglutarate aminotransferase, EC 2.6.1.1
   L-Glutamate + 3-Sulfinopyruvate -> 2-Oxoglutarate + 3-Sulfinoalanine  (cytosol)

24. L-Serine hydro-lyase (deaminating), EC 4.3.1.17
   L-Serine <-> H2O + Dehydroalanine  (cytosol)

25. Acetyl-CoA:L-homoserine O-acetyltransferase, EC 2.3.1.31
   Acetyl-CoA + L-Homoserine -> CoA + O-Acetyl-L-homoserine  (cytosol)

26. O-Acetyl-L-homoserine acetate-lyase (adding methanethiol), EC 2.5.1.49
   H2S2O3 + O-Acetyl-L-homoserine + trdrd -> Acetate + Sulfite + Homocysteine + trdox  (cytosol)

27. Succinyl-CoA:L-homoserine O-succinyltransferase, EC 2.3.1.46
   Succinyl-CoA + L-Homoserine -> CoA + O-Succinyl-L-homoserine  (cytosol)

28. O-Succinyl-L-homoserine succinate-lyase (adding cysteine), EC 2.5.1.48, 4.2.99.9
   H2O + O-Succinyl-L-homoserine -> NH3 + Succinate + H+ + 2-Oxobutyrate  (cytosol)

29. L-methionine:oxidized-thioredoxin S-oxidoreductase, EC 1.8.4.13, 1.8.4.14
   L-Methionine S-oxide + trdrd -> H2O + L-Methionine + trdox  (cytosol)

30. L-cysteate bisulfite-lyase (deaminating), EC 4.4.1.25
   H2O + L-Cysteate -> NH3 + Pyruvate + Sulfite  (cytosol)